D-glucuronate degradation I in Chordaria linearis
Subsystem of phaeogem Chordaria linearis, a genome-scale metabolic model of Chordaria linearis. It holds 3 reactions and 4 genes.

1. Xylitol:NADP+ 4-oxidoreductase (L-xylulose-forming)
   xylitol + NADP+ <-> L-xylulose + NADPH + H+  (cytosol)
   Genes: (C_linearis_contig8_15604_1 and C_linearis_contig8_15603_1) or (C_linearis_contig8_15603_1) or (C_linearis_contig106_1000_1) or (C_linearis_contig8_15604_1) or (C_linearis_contig106_1000_1 and C_linearis_contig8_15604_1 and C_linearis_contig8_15603_1)

2. RXN-14693
   D-glucopyranuronate <-> aldehydo-D-glucuronate  (cytosol)

3. L-Gulonate:NADP+ 6-oxidoreductase
   aldehydo-D-glucuronate + NADPH + H+ -> L-gulonate + NADP+  (cytosol)
   Genes: C_linearis_contig64_13721_1

Genes: C_linearis_contig64_13721_1, C_linearis_contig8_15604_1, C_linearis_contig8_15603_1, C_linearis_contig106_1000_1